Organism: Ferrimonas balearica DSM 9799. Proteins placed by automatic annotation (unreviewed entries).

Member: anhydro-N-acetylmuramic acid kinase (EC 2.7.1.170). Genes: anmK (Fbal_3090, E1SUI2)
  1,6-anhydro-N-acetyl-beta-muramate + ATP + H2O = N-acetyl-D-muramate 6-phosphate + ADP + H(+) [RHEA:24952]
Member: UDP-N-acetylmuramate L-alanyl-gamma-D-glutamyl-meso-2,6-diaminoheptanedioate ligase (EC 6.3.2.45). Genes: mpl (Fbal_0582, E1SQI4)
  UDP-N-acetyl-alpha-D-muramate + L-alanyl-gamma-D-glutamyl-meso-2,6-diaminopimelate + ATP = UDP-N-acetyl-alpha-D-muramoyl-L-alanyl-gamma-D-glutamyl-meso-2,6-diaminopimelate + ADP + phosphate + H(+) [RHEA:29563]
Other members. Genes: nagZ (Fbal_2516, E1SNP5)

Pathway: peptidoglycan recycling (cell wall biogenesis) in Ferrimonas balearica DSM 9799.
